A KEGG organism pathway
Organism: Rhinopithecus bieti (black snub-nosed monkey) (Eukaryotes > Animals > Mammals > Primates)
Projected from a reference pathway through KEGG orthologs, so not all of it need apply to this organism.

Interactions and regulation (reference wiring, genes placed by orthology):
Key: -> activation, -| inhibition, => induced expression, =| repressed expression, --- binding, -+- dissociation, ..> indirect effect, -/- lost interaction, ... state change.
Ultra-long-chain omega-hydroxy fatty acid --- the complex of KRT6A group (KRT6A, KRT78, KRT79, KRT4, KRT3, KRT76, KRT1, KRT2, KRT5, KRT73, KRT74, KRT75, KRT82, KRT84, KRT7, KRT80, KRT8, 108514662 [KRT2], 108521540 [KRT2], 108521543 [KRT2], 108521553 [KRT2], 108521559 [KRT2], 108521560 [KRT2], 108521565 [KRT2], 108521566 [KRT2], 108521569 [KRT2], 108521570 [KRT2], 108541604 [KRT2]) + DSG1 group (DSG1, DSG2, DSG3, DSG4)

Genes:
SPTLC1 (108516811): serine palmitoyltransferase 1 [K00654; EC 2.3.1.50]
SPTLC3 (108527781): serine palmitoyltransferase 3 isoform X1 [K00654; EC 2.3.1.50]
SPTLC2 (108534968): serine palmitoyltransferase 2 [K00654; EC 2.3.1.50]
UGCG (108517496): LOW QUALITY PROTEIN: ceramide glucosyltransferase [K00720; EC 2.4.1.80]
FURIN (108517214): LOW QUALITY PROTEIN: furin [K01349; EC 3.4.21.75]
CAPN1 (108543285): calpain-1 catalytic subunit [K01367; EC 3.4.22.52]
BLMH (108517266): bleomycin hydrolase [K01372; EC 3.4.22.40]
PADI6 (108515250): protein-arginine deiminase type-6 [K01481; EC 3.5.3.15]
PADI1 (108515281): protein-arginine deiminase type-1 [K01481; EC 3.5.3.15]
PADI3 (108515290): protein-arginine deiminase type-3 [K01481; EC 3.5.3.15]
108515333: protein-arginine deiminase type-2 [K01481; EC 3.5.3.15]
HAL (108521795): histidine ammonia-lyase isoform X1 [K01745; EC 4.3.1.3]
PPP2R1A (108523953): serine/threonine-protein phosphatase 2A 65 kDa regulatory subunit A alpha isoform [K03456]
PPP2R1B (108536465): serine/threonine-protein phosphatase 2A 65 kDa regulatory subunit A beta isoform isoform X1 [K03456]
108516076: serine/threonine-protein phosphatase 2A 55 kDa regulatory subunit B gamma isoform-like [K04354]
PPP2R2B (108529771): serine/threonine-protein phosphatase 2A 55 kDa regulatory subunit B beta isoform isoform X1 [K04354]
PPP2R2A (108537733): serine/threonine-protein phosphatase 2A 55 kDa regulatory subunit B alpha isoform [K04354]
PPP2R2C (108538800): protein phosphatase 2, regulatory subunit B, gamma [K04354]
PPP2R2D (108543389): serine/threonine-protein phosphatase 2A 55 kDa regulatory subunit B delta isoform isoform X1 [K04354]
PPP2CB (108518653): LOW QUALITY PROTEIN: serine/threonine-protein phosphatase 2A catalytic subunit beta isoform [K04382; EC 3.1.3.16]
PPP2CA (108529557): serine/threonine-protein phosphatase 2A catalytic subunit alpha isoform [K04382; EC 3.1.3.16]
CASP14 (108523067): caspase 14 [K04401; EC 3.4.22.-]
KDSR (108526387): 3-ketodihydrosphingosine reductase [K04708; EC 1.1.1.102]
TGM1 (108540940): protein-glutamine gamma-glutamyltransferase K isoform X1 [K05619; EC 2.3.2.13]
TGM3 (108529980): protein-glutamine gamma-glutamyltransferase E isoform X1 [K05620; EC 2.3.2.13]
TGM5 (108519166): protein-glutamine gamma-glutamyltransferase 5 isoform X1 [K05622; EC 2.3.2.13]
ABCA12 (108543177): ATP-binding cassette, subfamily A (ABC1), member 12 [K05646]
TJP1 (108526799): LOW QUALITY PROTEIN: tight junction protein ZO-1 [K05701]
CLDN11 (108513143): claudin-11 [K06087]
CLDN7 (108514303): claudin-7 [K06087]
CLDN2 (108516553): claudin-2 [K06087]
CLDN24 (108516742): putative claudin-24 [K06087]
108516749: claudin-22 [K06087]
CLDN3 (108517371): LOW QUALITY PROTEIN: claudin-3 [K06087]
CLDN17 (108517988): claudin-17 [K06087]
CLDN8 (108518005): claudin-8 [K06087]
CLDN5 (108518375): claudin-5 [K06087]
CLDN15 (108518934): claudin-15 [K06087]
CLDN10 (108519926): claudin-10 isoform X1 [K06087]
108522955: claudin-6 [K06087]
108522956: claudin-9 [K06087]
CLDN9 (108523322): LOW QUALITY PROTEIN: claudin-9 [K06087]
CLDN6 (108523323): LOW QUALITY PROTEIN: claudin-6 [K06087]
CLDN4 (108526524): claudin-4 isoform X1 [K06087]
CLDN19 (108530370): claudin-19 isoform X1 [K06087]
CLDN1 (108530477): claudin-1 [K06087]
CLDN16 (108530478): claudin-16 [K06087]
CLDN25 (108536369): putative claudin-25 [K06087]
CLDN12 (108540572): claudin-12 [K06087]
CLDN34 (108540605): claudin-34 [K06087]
CLDN20 (108542156): claudin-20 [K06087]
CLDN14 (108543832): claudin-14 [K06087]
CLDN23 (108543866): LOW QUALITY PROTEIN: claudin-23 [K06087]
CLDN18 (108544615): claudin-18 isoform X1 [K06087]
OCLN (108541190): occludin [K06088]
COL4A6 (108522717): collagen alpha-6(IV) chain-like [K06237]
COL4A1 (108527057): LOW QUALITY PROTEIN: collagen alpha-1(IV) chain [K06237]
COL4A2 (108527058): collagen alpha-2(IV) chain [K06237]
COL4A3 (108538728): collagen alpha-3(IV) chain [K06237]
COL4A4 (108538749): collagen alpha-4(IV) chain isoform X1 [K06237]
LAMA5 (108535245): LOW QUALITY PROTEIN: laminin subunit alpha-5 [K06240]
LAMA3 (108536899): laminin subunit alpha-3 [K06240]
LAMB3 (108539549): laminin subunit beta-3 [K06244]
LAMC2 (108512736): laminin subunit gamma-2 [K06246]
ITGA6 (108522273): integrin alpha-6 isoform X1 [K06485]
ITGB4 (108537357): integrin beta-4 isoform X1 [K06525]
DSG1 (108519200): desmoglein 1 [K07596]
DSG2 (108519209): desmoglein 2 [K07597]
DSG3 (108519199): desmoglein 3 [K07598]
DSG4 (108519202): desmoglein 4 [K07599]
DSC1 (108519201): desmocollin 1 [K07600]
COL17A1 (108515140): collagen alpha-1(XVII) chain [K07603]
108525702: keratin, type I cytoskeletal 18-like [K07604]
108532547: keratin, type I cytoskeletal 18-like isoform X1 [K07604]
KRT39 (108534669): keratin, type I cytoskeletal 39 [K07604]
KRT16 (108534670): LOW QUALITY PROTEIN: keratin, type I cytoskeletal 16 [K07604]
KRT12 (108534671): keratin, type I cytoskeletal 12 [K07604]
108534672: keratin, type I cytoskeletal 14 [K07604]
KRT36 (108534673): keratin, type I cuticular Ha6 [K07604]
KRT35 (108534674): keratin, type I cuticular Ha5 [K07604]
KRT13 (108534675): keratin, type I cytoskeletal 13 [K07604]
KRT32 (108534676): keratin, type I cuticular Ha2 [K07604]
108534677: keratin, type I cytoskeletal 17 [K07604]
KRT40 (108534678): keratin, type I cytoskeletal 40 [K07604]
KRT20 (108534681): keratin, type I cytoskeletal 20 [K07604]
KRT23 (108534682): keratin, type I cytoskeletal 23 isoform X1 [K07604]
KRT31 (108534683): LOW QUALITY PROTEIN: keratin, type I cuticular Ha1 [K07604]
KRT38 (108534684): keratin, type I cuticular Ha8 [K07604]
108534685: keratin, type I cuticular Ha3-II [K07604]
108534687: keratin, type I cuticular Ha7-like [K07604]
KRT15 (108534688): keratin, type I cytoskeletal 15 [K07604]
KRT19 (108534690): LOW QUALITY PROTEIN: keratin, type I cytoskeletal 19 [K07604]
108534691: keratin, type I cuticular Ha4 [K07604]
KRT9 (108534731): LOW QUALITY PROTEIN: keratin, type I cytoskeletal 9 [K07604]
108534732: LOW QUALITY PROTEIN: keratin, type I cuticular Ha3-I-like [K07604]
KRT10 (108534739): LOW QUALITY PROTEIN: keratin, type I cytoskeletal 10 [K07604]
KRT28 (108534745): LOW QUALITY PROTEIN: keratin, type I cytoskeletal 28 [K07604]
KRT26 (108534746): keratin, type I cytoskeletal 26 [K07604]
KRT27 (108534747): keratin, type I cytoskeletal 27 isoform X1 [K07604]
KRT24 (108534748): LOW QUALITY PROTEIN: keratin, type I cytoskeletal 24 [K07604]
KRT25 (108534749): keratin, type I cytoskeletal 25 [K07604]
108541611: keratin, type I cytoskeletal 18 [K07604]
108514662: LOW QUALITY PROTEIN: keratin, type II cytoskeletal 8-like [K07605]
108521540: keratin, type II cytoskeletal 2 oral-like [K07605]
KRT6A (108521541): LOW QUALITY PROTEIN: keratin, type II cytoskeletal 6C [K07605]
108521543: LOW QUALITY PROTEIN: keratin, type II cuticular Hb5-like [K07605]
KRT78 (108521548): keratin, type II cytoskeletal 78 isoform X1 [K07605]
KRT79 (108521549): keratin, type II cytoskeletal 79 [K07605]
KRT4 (108521550): keratin, type II cytoskeletal 4 [K07605]
KRT3 (108521551): keratin, type II cytoskeletal 3 isoform X1 [K07605]
KRT76 (108521552): keratin, type II cytoskeletal 2 oral [K07605]
108521553: keratin, type II cytoskeletal 1b isoform X1 [K07605]
KRT1 (108521554): keratin, type II cytoskeletal 1 [K07605]
KRT2 (108521555): keratin, type II cytoskeletal 2 epidermal isoform X1 [K07605]
KRT5 (108521556): keratin, type II cytoskeletal 5 [K07605]
KRT73 (108521557): keratin, type II cytoskeletal 73 [K07605]
KRT74 (108521558): keratin, type II cytoskeletal 74 [K07605]
108521559: keratin, type II cytoskeletal 71 [K07605]
108521560: keratin, type II cytoskeletal 72 [K07605]
KRT75 (108521562): keratin, type II cytoskeletal 75 [K07605]
KRT82 (108521563): keratin, type II cuticular Hb2 [K07605]
KRT84 (108521564): keratin, type II cuticular Hb4 [K07605]
108521565: keratin, type II cuticular Hb5 isoform X1 [K07605]
108521566: keratin, type II cuticular Hb1 [K07605]
KRT7 (108521567): keratin, type II cytoskeletal 7 [K07605]
108521569: keratin, type II cuticular Hb3 [K07605]
108521570: keratin, type II cuticular Hb1-like [K07605]
KRT80 (108521571): keratin, type II cytoskeletal 80 isoform X1 [K07605]
KRT8 (108521605): LOW QUALITY PROTEIN: keratin, type II cytoskeletal 8 [K07605]
108541604: keratin, type II cytoskeletal 8 [K07605]
ALOX12B (108514451): arachidonate 12-lipoxygenase (R-type) [K08021; EC 1.13.11.-]
PRSS8 (108529013): prostasin [K08664; EC 3.4.21.-]
ST14 (108529077): suppressor of tumorigenicity 14 protein [K08670; EC 3.4.21.109]
PCSK6 (108522924): proprotein convertase subtilisin/kexin type 6 [K08672; EC 3.4.21.-]
EPHX2 (108537568): bifunctional epoxide hydrolase 2 isoform X1 [K08726; EC 3.3.2.10, 3.1.3.76]
SLC27A4 (108512785): solute carrier family 27 (fatty acid transporter), member 1/4 [K08745; EC 6.2.1.-]
SLC27A1 (108534237): solute carrier family 27 (fatty acid transporter), member 1/4 [K08745; EC 6.2.1.-]
JUP (108534727): junction plakoglobin [K10056]
ELOVL1 (108535699): elongation of very long chain fatty acids protein 1 [K10247; EC 2.3.1.199]
ELOVL4 (108512609): elongation of very long chain fatty acids protein 4 [K10249; EC 2.3.1.199]
DSP (108534318): LOW QUALITY PROTEIN: desmoplakin [K10381]
EVPL (108537370): envoplakin [K10383]
LORICRIN (108512564): loricrin [K10385]
PPL (108538258): periplakin [K10386]
PKP1 (108545105): plakophilin 1 [K10387]
PLEC (108536581): plectin [K10388]
PPP2R3A (108512434): LOW QUALITY PROTEIN: serine/threonine-protein phosphatase 2A regulatory subunit B'' subunit alpha [K11583]
PPP2R3C (108519463): serine/threonine-protein phosphatase 2A regulatory subunit B'' subunit gamma [K11583]
PPP2R3B (108538576): LOW QUALITY PROTEIN: serine/threonine-protein phosphatase 2A regulatory subunit B'' subunit beta-like [K11583]
PPP2R5A (108515863): serine/threonine-protein phosphatase 2A 56 kDa regulatory subunit alpha isoform [K11584]
PPP2R5D (108533479): serine/threonine-protein phosphatase 2A 56 kDa regulatory subunit delta isoform isoform X1 [K11584]
PPP2R5C (108542326): LOW QUALITY PROTEIN: serine/threonine-protein phosphatase 2A 56 kDa regulatory subunit gamma isoform [K11584]
PPP2R5B (108543026): serine/threonine-protein phosphatase 2A 56 kDa regulatory subunit beta isoform [K11584]
PPP2R5E (108544296): serine/threonine-protein phosphatase 2A 56 kDa regulatory subunit epsilon isoform isoform X1 [K11584]
PKP2 (108538140): plakophilin 2 [K12642]
ABHD5 (108532324): 1-acylglycerol-3-phosphate O-acyltransferase ABHD5 [K13699; EC 2.3.1.51]
COL7A1 (108526935): LOW QUALITY PROTEIN: collagen alpha-1(VII) chain [K16628]
PNPLA1 (108528307): patatin-like phospholipase domain-containing protein 1 isoform X1 [K16813; EC 2.3.1.296]
GBA2 (108518992): non-lysosomal glucosylceramidase isoform X1 [K17108; EC 3.2.1.45]
108517115: protein S100-A10 [K17274]
S100A10 (108533211): protein S100-A10 [K17274]
CYP4F22 (108543269): cytochrome P450 4F22 [K17731; EC 1.14.14.177]
TCHH (108533291): trichohyalin [K18626]
ALOXE3 (108514454): hydroperoxide isomerase ALOXE3 [K18684; EC 4.2.1.152, 5.4.4.7]
108518859: protein S100-A7 [K21126]
S100A8 (108518856): protein S100-A8 [K21127]
S100A9 (108518864): protein S100-A9 [K21128]
EPHX3 (108523071): epoxide hydrolase 3 [K22368; EC 3.3.2.10]
CDSN (108522588): corneodesmosin [K23457]
S100A1 (108518835): protein S100-A1 [K23758]
S100A2 (108518865): protein S100-A2 [K23759]
S100A3 (108518862): protein S100-A3 [K23760]
S100A4 (108518861): protein S100-A4 [K23761]
S100A5 (108518826): protein S100-A5 [K23762]
S100A6 (108518853): protein S100-A6 [K23764]
S100A13 (108518833): protein S100-A11/13 [K23765]
S100A11 (108533210): protein S100-A11/13 [K23765]
S100A12 (108518828): protein S100-A12 [K23766]
S100A16 (108518829): protein S100-A16 [K23768]
TCHHL1 (108533300): trichohyalin-like protein 1 [K23769]
SDR9C7 (108516024): short-chain dehydrogenase/reductase family 9C member 7 [K24425; EC 1.1.1.-]
ASPRV1 (108516351): retroviral-like aspartic protease 1 [K24552; EC 3.4.23.-]
CERS3 (108512618): ceramide synthase 3 [K24622; EC 2.3.1.297, 2.3.1.298]
IVL (108518955): involucrin [K28330]
KAZN (108519970): kazrin [K28344]
PKP3 (108543513): plakophilin 3 [K28841]

Name of this pathway: Cornified envelope formation - Rhinopithecus bieti (black snub-nosed monkey)
KEGG pathway rbb04382
Class: Organismal Systems > Development and regeneration
